UMP biosynthesis via salvage pathway in Talaromyces rugulosus

Class: Pyrimidine metabolism. Proteins placed by automatic annotation (unreviewed entries).

Sub-pathway: UMP from uridine
Step 1 of 1: uridine/cytidine kinase (EC 2.7.1.48). Genes: TRUGW13939_06331 (A0A7H8QYM7)
  cytidine + ATP = CMP + ADP + H(+) [RHEA:24674]
  uridine + ATP = UMP + ADP + H(+) [RHEA:16825]
